Mitochondrial pyruvate metabolism

Organism: Setaria italica
Source: Plant Reactome R-SIT-1119351; GO: pyruvate catabolic process (GO:0042867)

Inferred computationally, by protein orthology, from the curated rice pathway; names of forms and residue numbers follow that pathway's proteins.

Parent pathway: Generation of precursor metabolites and energy

Steps:

(1) pyruvate + CoA-SH + NAD+ => acetyl-CoA + CO2 + NADH + H+
PYR + CoA-SH + NAD+ → Ac-CoA + CO2 + NADH + H+
Compartment: mitochondrial matrix
Catalysed by: PDH complex, obsolete pyruvate dehydrogenase activity
Where:
  PYR = pyruvate
  CoA-SH = coenzyme A(4-)
  Ac-CoA = acetyl-CoA(4-)
  PDH complex = complex of 12 LPD E3:FAD complex, 20 PDH E1 heterotetramer, 20 PDH E2 trimer
  LPD E3:FAD complex = complex of FAD, LPDE3-1 (LOC_OS01G22520.1) (LOC101760312)
  PDH E1 heterotetramer = complex of 2 Ghost homologue of PDHE1A, 2 Ghost homologue of PDHE1B, 2 FAD
  PDH E2 trimer = complex of 3 Ghost homologue of PDHE2
Leads on, in another pathway, to: oxaloacetate + acetyl-CoA + H2O => citrate + CoA-SH (in TCA cycle (plant))

Members (1): LOC101760312